# Ralstonia pseudosolanacearum UW607_UCD722

Carbohydrate-active enzymes of this genome, by CAZy family (locus or protein name [GenBank protein]).
Taxonomy ID: 1310165
Lineage: cellular organisms; Bacteria; Pseudomonadati; Pseudomonadota; Betaproteobacteria; Burkholderiales; Burkholderiaceae; Ralstonia; Ralstonia solanacearum species complex
Glycoside Hydrolases (GH) in 45 proteins; GlycosylTransferases (GT) in 36 proteins; Polysaccharide Lyases (PL) in 2 proteins; Carbohydrate Esterases (CE) in 6 proteins; Carbohydrate-Binding Modules (CBM) in 14 proteins

GH3 (2): ACQZ31_10465 [XTZ78929.1]; ACQZ31_08625 (NagZ) [XTZ78841.1]
GH5 (1): ACQZ31_22200 [XTZ79079.1]
GH6+CBM2 (1): ACQZ31_24245 (ChbA) [XTZ79450.1]
GH13 (2): ACQZ31_22600 (TreS) [XTZ79153.1]; ACQZ31_22575 (TreY) [XTZ79148.1]
GH15 (1): ACQZ31_06550 [XTZ78474.1]
GH18+CBM5 (1): ACQZ31_22775 [XTZ79183.1]
GH23 (6): ACQZ31_09080 [XTZ75692.1]; ACQZ31_10775 [XTZ76007.1]; ACQZ31_02860 [XTZ77797.1]; ACQZ31_14045 [XTZ78959.1]; ACQZ31_00340 [XTZ77322.1]; ACQZ31_05115 [XTZ78206.1]
GH23+CBM50 (1): ACQZ31_04865 [XTZ78163.1]
GH24 (3): ACQZ31_15750 [XTZ76939.1]; ACQZ31_09900 [XTZ75845.1]; ACQZ31_09565 [XTZ75780.1]
GH28 (3): ACQZ31_05925 [XTZ78355.1]; ACQZ31_17710 [XTZ79725.1]; ACQZ31_25465 [XTZ79680.1]
GH31 (1): ACQZ31_08540 [XTZ78828.1]
GH32 (1): ACQZ31_19790 [XTZ80104.1]
GH37 (1): ACQZ31_22785 (TreA) [XTZ79185.1]
GH73 (1): ACQZ31_23135 (FlgJ) [XTZ79252.1]
GH77 (1): ACQZ31_22580 (MalQ) [XTZ79149.1]
GH102 (1): ACQZ31_17525 (MltA) [XTZ77262.1]
GH103 (2): ACQZ31_19565 [XTZ80061.1]; ACQZ31_09365 (MltB) [XTZ75745.1]
GH135 (1): ACQZ31_21735 [XTZ78997.1]
GH166+CE21 (2): ACQZ31_16220 [XTZ77026.1]; ACQZ31_02935 [XTZ77809.1]
GH186 (3): ACQZ31_17360 [XTZ77229.1]; ACQZ31_22710 [XTZ79173.1]; ACQZ31_16565 [XTZ77088.1]
GH191 (1): ACQZ31_03090 [XTZ77840.1]
GHnc (3): ACQZ31_19715 [XTZ80090.1]; ACQZ31_25505 [XTZ79688.1]; ACQZ31_17420 [XTZ77241.1]
GHnc+GH13 (1): ACQZ31_22605 [XTZ79154.1]
GT2 (11): ACQZ31_07255 [XTZ78601.1]; ACQZ31_17355 (MdoH) [XTZ77228.1]; ACQZ31_10885 [XTZ76026.1]; ACQZ31_03305 [XTZ77880.1]; ACQZ31_12235 [XTZ76276.1]; ACQZ31_10890 [XTZ78934.1]; ACQZ31_23320 [XTZ79287.1]; ACQZ31_03300 [XTZ77879.1]; ACQZ31_22835 (PgaC) [XTZ79194.1]; ACQZ31_23215 [XTZ79267.1]; ACQZ31_03295 [XTZ77878.1]
GT4 (4): ACQZ31_18480 [XTZ79856.1]; ACQZ31_02960 (PelF) [XTZ77814.1]; ACQZ31_03910 [XTZ78875.1]; ACQZ31_18460 [XTZ79852.1]
GT5 (1): ACQZ31_22610 (GlgA) [XTZ79155.1]
GT9 (3): ACQZ31_24505 (WaaC) [XTZ79497.1]; ACQZ31_11545 (WaaF) [XTZ76146.1]; ACQZ31_10865 (WaaC) [XTZ76023.1]
GT19 (1): ACQZ31_06770 (LpxB) [XTZ78511.1]
GT20 (2): ACQZ31_18935 (OtsA) [XTZ79940.1]; ACQZ31_24975 (OtsA) [XTZ79586.1]
GT28 (1): ACQZ31_00160 (MurG) [XTZ77290.1]
GT30 (1): ACQZ31_10860 (WaaA) [XTZ76022.1]
GT32 (1): ACQZ31_23325 [XTZ79288.1]
GT51 (2): ACQZ31_17010 [XTZ77165.1]; ACQZ31_00530 (MtgA) [XTZ77358.1]
GT83 (2): ACQZ31_07240 [XTZ78598.1]; ACQZ31_19350 [XTZ80019.1]
GT104 (1): ACQZ31_08615 (EarP) [XTZ78840.1]
GT119 (2): ACQZ31_00155 (FtsW) [XTZ77289.1]; ACQZ31_14175 (RodA) [XTZ76641.1]
GT121 (2): ACQZ31_11575 [XTZ76152.1]; ACQZ31_03290 [XTZ77877.1]
GT130 (1): ACQZ31_07360 [XTZ78620.1]
GTnc (1): ACQZ31_23880 [XTZ79392.1]
PL3 (1): ACQZ31_00535 [XTZ77359.1]
PLnc (1): ACQZ31_18465 [XTZ79853.1]
CE4 (1): ACQZ31_03725 (PuuE) [XTZ77957.1]
CE4+GH153 (1): ACQZ31_22830 (PgaB) [XTZ79193.1]
CE8 (1): ACQZ31_22105 [XTZ79061.1]
CE11 (1): ACQZ31_00195 (LpxC) [XTZ77297.1]
CBM32 (2): ACQZ31_22795 [XTZ79187.1]; ACQZ31_21885 [XTZ80490.1]
CBM32+CBM32 (1): ACQZ31_23730 [XTZ79363.1]
CBM48+GH13 (3): ACQZ31_22585 (TreZ) [XTZ79150.1]; ACQZ31_22595 (GlgB) [XTZ79152.1]; ACQZ31_22590 (GlgX) [XTZ79151.1]
CBM50 (4): ACQZ31_03590 (LysM) [XTZ77933.1]; ACQZ31_14145 [XTZ78960.1]; ACQZ31_08580 [XTZ78836.1]; ACQZ31_07840 [XTZ78709.1]
CBM63 (1): ACQZ31_10205 [XTZ75900.1]